Selenocompound metabolism - Paenibacillus sophorae
KEGG pathway psop00450
Organism: Paenibacillus sophorae (Prokaryotes > Bacteria > Bacilli > Paenibacillus)
Projected from a reference pathway through KEGG orthologs, so not all of it need apply to this organism.
Class: Metabolism > Metabolism of other amino acids

[Reactions]
  L-Selenocysteine => L-Alanine + Hydrogen selenide. L-Selenocysteine + Reduced acceptor <=> Hydrogen selenide + L-Alanine + Acceptor (R03599, EC 4.4.1.16). Catalysed by cysteine desulfurase / selenocysteine lyase: KP014_06440, KP014_12105.
  Hydrogen selenide => Selenophosphoric acid. ATP + Hydrogen selenide + H2O <=> AMP + Selenophosphoric acid + Orthophosphate (R03595, EC 2.7.9.3). Catalysed by selenide, water dikinase: selD (KP014_17015).
  L-Seryl-tRNA(Sec) + Selenophosphoric acid => L-Selenocysteinyl-tRNA(Sec). L-Seryl-tRNA(Sec) + Selenophosphoric acid <=> L-Selenocysteinyl-tRNA(Sec) + Orthophosphate (R08219, EC 2.9.1.1). Catalysed by L-seryl-tRNA(Ser) seleniumtransferase: KP014_04200.
  Selenate => Adenylyl selenate. ATP + Selenate <=> Diphosphate + Adenylyl selenate (R04929, EC 2.7.7.4). Catalysed by sulfate adenylyltransferase: sat (KP014_28210).
  L-Selenocysteine => L-Selenocystathionine. O-Phosphorylhomoserine + L-Selenocysteine <=> L-Selenocystathionine + Orthophosphate (R04944, EC 2.5.1.48). Catalysed by cystathionine gamma-synthase: KP014_11875.
  L-Selenocystathionine => Selenohomocysteine. L-Selenocystathionine + H2O <=> Selenohomocysteine + Ammonia + Pyruvate (R04941, EC 4.4.1.13). Catalysed by cysteine-S-conjugate beta-lyase: KP014_13485, KP014_13825, KP014_14395.
  Selenohomocysteine => L-Selenomethionine. Selenohomocysteine + 5-Methyltetrahydropteroyltri-L-glutamate <=> L-Selenomethionine + Tetrahydropteroyltri-L-glutamate (R09365, EC 2.1.1.13, 2.1.1.14). Catalysed by 5-methyltetrahydrofolate--homocysteine methyltransferase: metH (KP014_19095); 5-methyltetrahydropteroyltriglutamate--homocysteine methyltransferase: metE (KP014_23310); methionine synthase / methylenetetrahydrofolate reductase (NADH): KP014_15930.
  L-Selenomethionine => Methaneselenol. L-Selenomethionine + H2O <=> Methaneselenol + Ammonia + 2-Oxobutanoate (R04770, EC 4.4.1.11). Catalysed by methionine-gamma-lyase: KP014_08635.
  L-Selenomethionine => Selenomethionyl-tRNA(Met). ATP + L-Selenomethionine + tRNA(Met) <=> AMP + Diphosphate + Selenomethionyl-tRNA(Met) (R04773, EC 6.1.1.10). Catalysed by methionyl-tRNA synthetase: metG (KP014_23185).
  L-Selenocysteine => L-Selenocystathionine. O-Succinyl-L-homoserine + L-Selenocysteine <=> L-Selenocystathionine + Succinate (R04946, EC 2.5.1.48). Catalysed by cystathionine gamma-synthase: KP014_11875.
  Selenite => Hydrogen selenide. Hydrogen selenide + 3 NADP+ + 3 H2O <=> Selenite + 3 NADPH + 5 H+ (R03596, EC 1.8.1.9). Catalysed by thioredoxin reductase (NADPH): trxB (KP014_27320), trxB (KP014_04065), KP014_06260.
  Methylselenic acid => Methaneselenol. 2 NADPH + 2 H+ + Methylselenic acid <=> 2 NADP+ + 2 H2O + Methaneselenol (R09372, EC 1.8.1.9). Catalysed by thioredoxin reductase (NADPH): trxB, KP014_06260.
